Organism: Physcomitrella patens

Inferred computationally, by protein orthology, from the curated rice pathway; names of forms and residue numbers follow that pathway's proteins.

Steps:

1. Cellulose synthase (UDP-forming)
Reaction: UDP-Glc [cytosol] + (1,4-beta-D-glucan) [plant-type cell wall] => UDP [cytosol] + (1,4-beta-D-glucan) [plant-type cell wall]
Enzyme or catalyst: Homologues of CSLD4 - cellulose synthase-like protein D4 (LOC_OS12G36890.1) [plasma membrane], cellulose synthase (UDP-forming) activity (EC 2.4.1.12)
Where:
  UDP-Glc = UDP-alpha-D-glucose(2-)
  Homologues of CSLD4 - cellulose synthase-like protein D4 (LOC_OS12G36890.1) = any of LOC112277318, LOC112284111

Members (2): LOC112277318, LOC112284111

Name of the pathway: Cellulose biosynthesis
Plant Reactome R-PPA-1119314; GO: cellulose biosynthetic process (GO:0030244)

Parent pathway: Carbohydrate metabolism